Organism: Sphingobacterium phlebotomi. Proteins placed by automatic annotation (unreviewed entries).

Member: galactokinase (EC 2.7.1.6). Genes: galK (FXV77_00565, A0A5D4HDD8)
  alpha-D-galactose + ATP = alpha-D-galactose 1-phosphate + ADP + H(+) [RHEA:13553]
Member: UDP-glucose--hexose-1-phosphate uridylyltransferase (EC 2.7.7.12). Genes: FXV77_00560 (A0A5D4HAZ4)
  alpha-D-galactose 1-phosphate + UDP-alpha-D-glucose = alpha-D-glucose 1-phosphate + UDP-alpha-D-galactose [RHEA:13989]
Member: UDP-glucose 4-epimerase (EC 5.1.3.2). Genes: galE (FXV77_00970, A0A5D4HDJ6)
  UDP-alpha-D-glucose = UDP-alpha-D-galactose [RHEA:22168]

Pathway: galactose metabolism (carbohydrate metabolism) in Sphingobacterium phlebotomi.
